Organism: Planifilum fimeticola. Proteins placed by automatic annotation (unreviewed entries).

Sub-pathway: phenylpyruvate from prephenate
Step 1 of 1: prephenate dehydratase (EC 4.2.1.51). Genes: CLV97_12540 (A0A2T0LBU9)
  prephenate + H(+) = 3-phenylpyruvate + CO2 + H2O [RHEA:21648]

Pathway: L-phenylalanine biosynthesis (amino-acid biosynthesis) in Planifilum fimeticola.
